mannitol degradation I

Organism: Bacillus subtilis 168
Source: BsubCyc 2.6
This pathway was predicted computationally in this organism.

Reactions in order:
1. D-mannitol 1-phosphate + NAD+ => H+ + β-D-fructofuranose 6-phosphate + NADH (EC 1.1.1.17; MANNPDEHYDROG-RXN)
   enzyme: mannitol-1-phosphate dehydrogenase, encoded by mtlD (BSU03990)

Genes (1): mtlD

Identifier: MANNIDEG-PWY
Pathway class: Alditol Degradation
Linked pathways: β-D-fructofuranose 6-phosphate -> glycolysis II (from fructose-6P)
Evidence: computational
